Galactose metabolism in Vagococcus fluvialis

Class: Carbohydrate metabolism. Proteins placed by automatic annotation (unreviewed entries).

Member: galactokinase (EC 2.7.1.6). Genes: galK (CBF32_07245, A0A369AVC0)
  alpha-D-galactose + ATP = alpha-D-galactose 1-phosphate + ADP + H(+) [RHEA:13553]
Member: UDP-glucose--hexose-1-phosphate uridylyltransferase (EC 2.7.7.12). Genes: galT (CBF32_07250, A0A369AW71)
  alpha-D-galactose 1-phosphate + UDP-alpha-D-glucose = alpha-D-glucose 1-phosphate + UDP-alpha-D-galactose [RHEA:13989]
Member: UDP-glucose 4-epimerase (EC 5.1.3.2). Genes: CBF32_12150 (A0A369APW0)
  UDP-alpha-D-glucose = UDP-alpha-D-galactose [RHEA:22168]
